L-histidine biosynthesis in Acidovorax delafieldii 2AN

Class: Amino-acid biosynthesis. Proteins placed by automatic annotation (unreviewed entries).

Sub-pathway: L-histidine from 5-phospho-alpha-D-ribose 1-diphosphate
Step 1 of 9: ATP phosphoribosyltransferase (EC 2.4.2.17). Genes: hisG (AcdelDRAFT_0122, C5SZP2)
  1-(5-phospho-beta-D-ribosyl)-ATP + diphosphate = 5-phospho-alpha-D-ribose 1-diphosphate + ATP [RHEA:18473]
Step 2 of 9: phosphoribosyl-ATP diphosphatase (EC 3.6.1.31). Genes: hisE (AcdelDRAFT_3355, C5T8X5)
  1-(5-phospho-beta-D-ribosyl)-ATP + H2O = 1-(5-phospho-beta-D-ribosyl)-5'-AMP + diphosphate + H(+) [RHEA:22828]
Step 3 of 9: phosphoribosyl-AMP cyclohydrolase (EC 3.5.4.19); phosphoribosyl-ATP diphosphatase (EC 3.6.1.31). Genes: hisI (AcdelDRAFT_3356, C5T8X6)
  1-(5-phospho-beta-D-ribosyl)-5'-AMP + H2O = 1-(5-phospho-beta-D-ribosyl)-5-[(5-phospho-beta-D-ribosylamino)methylideneamino]imidazole-4-carboxamide [RHEA:20049]
  1-(5-phospho-beta-D-ribosyl)-ATP + H2O = 1-(5-phospho-beta-D-ribosyl)-5'-AMP + diphosphate + H(+) [RHEA:22828]
Step 4 of 9: 1-(5-phosphoribosyl)-5-[(5-phosphoribosylamino)methylideneamino]imidazole-4-carboxamide isomerase (EC 5.3.1.16). Genes: hisA (AcdelDRAFT_0112, C5SZN2)
  1-(5-phospho-beta-D-ribosyl)-5-[(5-phospho-beta-D-ribosylamino)methylideneamino]imidazole-4-carboxamide = 5-[(5-phospho-1-deoxy-D-ribulos-1-ylimino)methylamino]-1-(5-phospho-beta-D-ribosyl)imidazole-4-carboxamide [RHEA:15469]
Step 5 of 9: imidazole glycerol-phosphate synthase (EC 4.3.2.10). Genes: AcdelDRAFT_3357 (C5T8X7)
  5-[(5-phospho-1-deoxy-D-ribulos-1-ylimino)methylamino]-1-(5-phospho-beta-D-ribosyl)imidazole-4-carboxamide + L-glutamine = D-erythro-1-(imidazol-4-yl)glycerol 3-phosphate + 5-amino-1-(5-phospho-beta-D-ribosyl)imidazole-4-carboxamide + L-glutamate + H(+) [RHEA:24793]
Step 5 of 9: imidazole glycerol-phosphate synthase (EC 4.3.2.10); glutaminase (EC 3.5.1.2). Genes: hisH (AcdelDRAFT_0113, C5SZN3)
  5-[(5-phospho-1-deoxy-D-ribulos-1-ylimino)methylamino]-1-(5-phospho-beta-D-ribosyl)imidazole-4-carboxamide + L-glutamine = D-erythro-1-(imidazol-4-yl)glycerol 3-phosphate + 5-amino-1-(5-phospho-beta-D-ribosyl)imidazole-4-carboxamide + L-glutamate + H(+) [RHEA:24793]
  L-glutamine + H2O = L-glutamate + NH4(+) [RHEA:15889]
Step 6 of 9: imidazoleglycerol-phosphate dehydratase (EC 4.2.1.19). Genes: hisB (AcdelDRAFT_0114, C5SZN4)
  D-erythro-1-(imidazol-4-yl)glycerol 3-phosphate = 3-(imidazol-4-yl)-2-oxopropyl phosphate + H2O [RHEA:11040]
Step 7 of 9: histidinol-phosphate transaminase (EC 2.6.1.9). Genes: hisC (AcdelDRAFT_0115, C5SZN5)
  L-histidinol phosphate + 2-oxoglutarate = 3-(imidazol-4-yl)-2-oxopropyl phosphate + L-glutamate [RHEA:23744]
Step 9 of 9: histidinol dehydrogenase (EC 1.1.1.23). Genes: hisD (AcdelDRAFT_0120, C5SZP0)
  L-histidinol + 2 NAD(+) + H2O = L-histidine + 2 NADH + 3 H(+) [RHEA:20641]

Not placed at a step:
Other members. Genes: hisZ (AcdelDRAFT_1757, C5T4C7)
